Pdzrn3
Organism: Rattus norvegicus (translated from human by orthology)
Evidence: text mining, prediction, high-throughput screens or automatic expansion of pathway diagrams; not curated as such by hand
Identifier: A0A0G2K4K7

Text-mined or predicted regulation:
- Transcription factors without a cited paper, each regulates transcription of Pdzrn3: A0A0G2JXN7, A6K7B1, Arnt, B0BMU5, Bmal1, Brf2, Eomes, Fosl2, Foxo1, Foxp1, Mafb, Mef2c, Ncoa3, Pdx1, Pou4f2, Runx2, Smad4 [ReMap, DoRothEA confidence D]; A0A8I5ZMQ8, Esr1, Hnf4a, Prdm14, Runx1, Tfap2c [PAZAR, DoRothEA confidence D]; Foxa1, Gata2 [PAZAR, ReMap, DoRothEA confidence B]; Gata3 [HOCOMOCO, PAZAR, ReMap, DoRothEA confidence B]; Mitf [ARACNe-GTEx, PAZAR, DoRothEA confidence D]; Mnt [JASPAR, ReMap, DoRothEA confidence C]; Nfic, Pgr [ARACNe-GTEx, ReMap, DoRothEA confidence C]